Pathway: Virion - Herpesvirus - Camponotus floridanus (Florida carpenter ant)
KEGG pathway cfo03266
Organism: Camponotus floridanus (Florida carpenter ant) (Eukaryotes > Animals > Insects > Hymenoptera)
Genes are placed on KEGG's reference pathway by orthology. The organism may not use every step.
Class: Genetic Information Processing > Information processing in viruses

## Genes
* 105249060: insulin-degrading enzyme [K01408; EC 3.4.24.56]
* Ide (105258460): insulin-degrading enzyme isoform X1 [K01408; EC 3.4.24.56]
* Lerp (105250922): cation-independent mannose-6-phosphate receptor [K06564]
